Pathway: Penicillin and cephalosporin biosynthesis - Bacillus thuringiensis serovar konkukian 97-27
KEGG pathway btk00311
Organism: Bacillus thuringiensis serovar konkukian 97-27 (Prokaryotes > Bacteria > Bacilli > Bacillus)
The steps and any description are KEGG's general ones. This genome's genes are matched to them by orthology.
Class: Metabolism > Biosynthesis of other secondary metabolites

Penicillins (Penams) and cephalosporins (cephems) are beta-lactam antibiotics containing 6-aminopenicillanate (6-APA) and 7-aminocephalosporanate (7-ACA) nuclei, respectively. 6-APA and 7-ACA are key intermediates for a variety of semisynthetic penicillin and cephalosporin derivatives. Penicillins are produced only by fungi, while cephalosporins (including cephamycins) are produced by fungi and bacteria. Both antibiotics are synthesized from L-2-aminoadipate, L-cysteine and L-valine through a common pathway. It starts with the condensation of these three amino acids by the non-ribosomal peptide synthetase to form the tripeptide delta-(L-2-aminoadipyl)-L-cysteinyl-D-valine (ACV). The linear ACV tripeptide is then converted to bicyclic isopenicillin N by isopenicillin N synthase, in which the beta-lactam ring is formed. Isopenicillin N is the branch point of penicillin and cephalosporin pathways.

Reactions
Penicillin => 6-Aminopenicillanate. Penicillin + H2O <=> Carboxylate + 6-Aminopenicillanate (R02170, EC 3.5.1.11). Catalysed by penicillin G amidase: BT9727_3031; penicillin V amidase: cbaH (BT9727_3508).
Penicillin => Penicilloic acid. Penicillin + H2O <=> Penicilloic acid (R06363, EC 3.5.2.6). Catalysed by beta-lactamase class A: bla (BT9727_2291).

Compounds on the reference map, across all species
L-Cysteine; L-Valine; Penicillin; Cephalosporin C; L-2-Aminoadipate; 6-Aminopenicillanate; Deacetylcephalosporin C; (7R)-7-(5-Carboxy-5-oxopentanoyl)aminocephalosporinate; delta-(L-2-Aminoadipyl)-L-cysteinyl-D-valine; Isopenicillin N; Penicillin N; Deacetoxycephalosporin C; Cephamycin C; Penicilloic acid; O-Carbamoyl-deacetylcephalosporin C; 7a-Hydroxy-O-carbamoyl-deacetylcephalosporin C; 7-Aminocephalosporanic acid; (7R)-7-(4-Carboxybutanamido)cephalosporanate

Related pathways
Lysine degradation
